DTMP biosynthesis via salvage pathway in Mizuhopecten yessoensis

Class: Pyrimidine metabolism. Proteins placed by automatic annotation (unreviewed entries).

Sub-pathway: dTMP from thymine
Step 1 of 2: thymidine phosphorylase (EC 2.4.2.4); pyrimidine-nucleoside phosphorylase (EC 2.4.2.2). Genes: KP79_PYT07789 (A0A210Q8B8), KP79_PYT07774 (A0A210QEA7)
  thymidine + phosphate = 2-deoxy-alpha-D-ribose 1-phosphate + thymine [RHEA:16037]
